# Caprolactam degradation - Yersinia rohdei
KEGG pathway yro00930
Organism: Yersinia rohdei (Prokaryotes > Bacteria > Enterobacteria > Yersinia)
Projected from a reference pathway through KEGG orthologs, so not all of it need apply to this organism.
Class: Metabolism > Xenobiotics biodegradation and metabolism

[Reactions]
5-Carboxy-2-pentenoyl-CoA => (3S)-3-Hydroxyadipyl-CoA. 5-Carboxy-2-pentenoyl-CoA + H2O <=> (3S)-3-Hydroxyadipyl-CoA (R06942, EC 4.2.1.17). Catalysed by 3-hydroxyacyl-CoA dehydrogenase / enoyl-CoA hydratase / 3-hydroxybutyryl-CoA epimerase: fadJ (CH64_1265); 3-hydroxyacyl-CoA dehydrogenase / enoyl-CoA hydratase / 3-hydroxybutyryl-CoA epimerase / enoyl-CoA isomerase: fadB (CH64_2859).
(3S)-3-Hydroxyadipyl-CoA => 3-Oxoadipyl-CoA. (3S)-3-Hydroxyadipyl-CoA + NAD+ <=> 3-Oxoadipyl-CoA + NADH + H+ (R06941, EC 1.1.1.35). Catalysed by 3-hydroxyacyl-CoA dehydrogenase / enoyl-CoA hydratase / 3-hydroxybutyryl-CoA epimerase: fadJ; 3-hydroxyacyl-CoA dehydrogenase / enoyl-CoA hydratase / 3-hydroxybutyryl-CoA epimerase / enoyl-CoA isomerase: fadB.
